Gluconeogenesis in Flavobacterium rivulicola

Class: Carbohydrate biosynthesis. Proteins placed by automatic annotation (unreviewed entries).

Member: glucose-6-phosphate isomerase (EC 5.3.1.9). Genes: pgi (HKT18_03255, A0A7Y3R802)
  alpha-D-glucose 6-phosphate = beta-D-fructose 6-phosphate [RHEA:11816]
Member: triose-phosphate isomerase (EC 5.3.1.1). Genes: tpiA (HKT18_11350, A0A7Y3VZK6)
  D-glyceraldehyde 3-phosphate = dihydroxyacetone phosphate [RHEA:18585]
Member: phosphoenolpyruvate carboxykinase (ATP) (EC 4.1.1.49). Genes: pckA (HKT18_00970, A0A7Y3R6E5)
  oxaloacetate + ATP = phosphoenolpyruvate + ADP + CO2 [RHEA:18617]
